Organism: Atopobium oral taxon 416 W9116, genome GCF_018128285.1 (Actinomycetota); 9 of 11 orthologous groups of one pathway present.

- PrsA, Phosphoribosylpyrophosphate synthetase (COG0462; EC 2.7.6.1): J4859_RS02660 (WP_212332578.1, 331 aa)
  D-ribose 5-phosphate + ATP = 5-phospho-alpha-D-ribose 1-diphosphate + AMP + H(+)
- HisG, ATP phosphoribosyltransferase (COG0040; EC 2.4.2.17): J4859_RS11860 (WP_212330025.1, 555 aa)
  1-(5-phospho-beta-D-ribosyl)-ATP + diphosphate = 5-phospho-alpha-D-ribose 1-diphosphate + ATP
- HisI1, Phosphoribosyl-AMP cyclohydrolase (COG0139; EC 3.5.4.19): J4859_RS11825 (WP_212330013.1, 123 aa)
  1-(5-phospho-beta-D-ribosyl)-5'-AMP + H2O = 1-(5-phospho-beta-D-ribosyl)-5-[(5-phospho-beta-D-ribosylamino)methylideneamino]imidazole-4-carboxamide
- HisA, Phosphoribosylformimino-5-aminoimidazole carboxamide ribonucleotide (ProFAR) isomerase (COG0106; EC 5.3.1.16): J4859_RS11835 (WP_212330017.1, 251 aa)
  1-(5-phospho-beta-D-ribosyl)-5-[(5-phospho-beta-D-ribosylamino)methylideneamino]imidazole-4-carboxamide = 5-[(5-phospho-1-deoxy-D-ribulos-1-ylimino)methylamino]-1-(5-phospho-beta-D-ribosyl)imidazole-4-carboxamide
- HisF, Imidazole glycerol-phosphate, synthase subunit (COG0107; EC 4.3.2.10): J4859_RS11830 (WP_212330015.1, 255 aa)
  5-[(5-phospho-1-deoxy-D-ribulos-1-ylimino)methylamino]-1-(5-phospho-beta-D-ribosyl)imidazole-4-carboxamide + L-glutamine = D-erythro-1-(imidazol-4-yl)glycerol 3-phosphate + 5-amino-1-(5-phospho-beta-D-ribosyl)imidazole-4-carboxamide + L-glutamate + H(+)
- HisH, Imidazole glycerol-phosphate synthase, glutamine amidotransferase subunit (COG0118; EC 4.3.2.10): J4859_RS11840 (WP_212330019.1, 220 aa)
  5-[(5-phospho-1-deoxy-D-ribulos-1-ylimino)methylamino]-1-(5-phospho-beta-D-ribosyl)imidazole-4-carboxamide + L-glutamine = D-erythro-1-(imidazol-4-yl)glycerol 3-phosphate + 5-amino-1-(5-phospho-beta-D-ribosyl)imidazole-4-carboxamide + L-glutamate + H(+)
- HisB2, Imidazole glycerol-phosphate dehydratase (COG0131; EC 4.2.1.19): J4859_RS11845 (WP_212330021.1, 195 aa)
  D-erythro-1-(imidazol-4-yl)glycerol 3-phosphate = 3-(imidazol-4-yl)-2-oxopropyl phosphate + H2O
- HIS2, Histidinol phosphatase, PHP family (COG1387; EC 3.1.3.15): J4859_RS08855 (WP_212329145.1, 277 aa), J4859_RS15045 (WP_212331207.1, 268 aa)
  L-histidinol phosphate + H2O = L-histidinol + phosphate
- HisD, Histidinol dehydrogenase (COG0141; EC 1.1.1.23): J4859_RS11855 (WP_212330024.1, 465 aa)
  L-histidinol + 2 NAD(+) + H2O = L-histidine + 2 NADH + 3 H(+)
Not found in this genome: HisI2 (COG0140), HisB1/GmhB (COG0241)

Pathway or system: Histidine biosynthesis.
